Limonene and pinene degradation - Mesorhizobium mediterraneum
KEGG pathway mmei00903
Organism: Mesorhizobium mediterraneum (Prokaryotes > Bacteria > Alphaproteobacteria > Mesorhizobium)
Derived from the reference map by orthology, which does not show that the pathway is active here.
Class: Metabolism > Metabolism of terpenoids and polyketides

Reactions
* (3S,6R)-6-Isopropenyl-3-methyl-2-oxo-oxepanone => (5R)-6-Hydroxy-5-isopropenyl-2-methylhexanoate. (3S,6R)-6-Isopropenyl-3-methyl-2-oxo-oxepanone + H2O <=> (5R)-6-Hydroxy-5-isopropenyl-2-methylhexanoate (R06391, EC 3.1.1.83). Catalysed by epsilon-lactone hydrolase: LRP31_15190.
* (4R,7R)-4-Isopropenyl-7-methyl-2-oxo-oxepanone => (3R)-6-Hydroxy-3-isopropenyl-heptanoate. (4R,7R)-4-Isopropenyl-7-methyl-2-oxo-oxepanone + H2O <=> (3R)-6-Hydroxy-3-isopropenyl-heptanoate (R06390, EC 3.1.1.83). Catalysed by epsilon-lactone hydrolase: LRP31_15190.
* Perillyl aldehyde => Perillic acid. Perillyl aldehyde + H2O + NAD+ <=> Perillic acid + NADH + H+ (R06366, EC 1.2.1.3). Catalysed by aldehyde dehydrogenase (NAD+): LRP31_03035, LRP31_29620, LRP31_29870.
* (3S,6S)-6-Isopropenyl-3-methyl-2-oxo-oxepanone => (5S)-6-Hydroxy-5-isopropenyl-2-methylhexanoate. (3S,6S)-6-Isopropenyl-3-methyl-2-oxo-oxepanone + H2O <=> (5S)-6-Hydroxy-5-isopropenyl-2-methylhexanoate (R06393, EC 3.1.1.83). Catalysed by epsilon-lactone hydrolase: LRP31_15190.
* (4S,7R)-4-Isopropenyl-7-methyl-2-oxo-oxepanone => (3S)-6-Hydroxy-3-isopropenyl-heptanoate. (4S,7R)-4-Isopropenyl-7-methyl-2-oxo-oxepanone + H2O <=> (3S)-6-Hydroxy-3-isopropenyl-heptanoate (R06392, EC 3.1.1.83). Catalysed by epsilon-lactone hydrolase: LRP31_15190.
